Tyrosinemia Type 3 (TYRO3) (SMP0120511, PW121765)

Organism: Mus musculus
Category: Metabolite Pathway / Disease
Propagated by homology from PW000121

Summary
Tyrosinemia type 3, one of the three types of tyrosinemia, is a rare disorder with only a few reported cases. Tyrosinemia type 3 results from a defect in the HPD gene which codes for 4-hydroxyphenylpyruvate dioxygenase. 4-Hydroxyphenylpyruvate dioxygenase plays a role in the catabolism of tyrosine by catalyzing the conversion of 4-hydroxyphenylpyruvate to homogentisate. A defect in this enzyme causes tyrosine and phenylalanine to accumulate in the blood resulting in increased excretion of tyrosine in the urine. Tyrosinemia type 3 symptoms include: seizures, mental retardation and intermittent ataxia (occasional loss of balance and coordination).

Proteins
Amine oxidase [flavin-containing] B (Maob, Q8BW75); Probable inactive 1-aminocyclopropane-1-carboxylate synthase-like protein 2 (Accsl, Q3UX83); Tyrosine--tRNA ligase, cytoplasmic (Yars1, Q91WQ3); Homogentisate 1,2-dioxygenase (Hgd, O09173); Fumarylacetoacetase (Fah, P35505); 4-hydroxyphenylpyruvate dioxygenase-like protein (Hpdl, Q8K248); Phenylalanine--tRNA ligase alpha subunit (Farsa, Q8C0C7); Aspartate aminotransferase, cytoplasmic (Got1, P05201); Phenylalanine--tRNA ligase beta subunit (Farsb, Q9WUA2)

Metabolites
4-Fumarylacetoacetic acid; 4-Hydroxyphenylpyruvic acid; 4a-Hydroxytetrahydrobiopterin; Acetoacetic acid; Adenosine monophosphate; Adenosine triphosphate; Ammonia; Carbon dioxide; Fumaric acid; Homogentisic acid; Hydrogen peroxide; L-Glutamic acid; L-Phenylalanine; L-Tyrosine; L-erythro-tetrahydrobiopterin; Maleylacetoacetic acid; Oxoglutaric acid; Oxygen; Phenylpyruvic acid; Pyrophosphate; Water

Steps
1. L-Phenylalanine + tRNA(Phe) + Adenosine triphosphate => Adenosine monophosphate + L-Phenylalanyl-tRNA(Phe) + Pyrophosphate; catalyst: Phenylalanine--tRNA ligase (Farsb, Farsa); EC 6.1.1.20; in Cytoplasm
2. Water + Oxygen + L-Phenylalanine => Phenylpyruvic acid + Hydrogen peroxide + Ammonia; catalyst: Amine oxidase [flavin-containing] B (Maob); EC 1.4.3.2; in Lysosome
3. L-Phenylalanine + Oxygen + L-erythro-tetrahydrobiopterin => L-Tyrosine + 4a-Hydroxytetrahydrobiopterin; catalyst: Phenylalanine-4-hydroxylase; EC 1.14.16.1; in Cytoplasm
4. Adenosine triphosphate + tRNA(Tyr) + L-Tyrosine => Adenosine monophosphate + L-Tyrosyl-tRNA(Tyr) + Pyrophosphate; catalyst: Tyrosine--tRNA ligase, cytoplasmic (Yars1); EC 6.1.1.1; in Cytoplasm
5. Oxoglutaric acid + L-Tyrosine <=> L-Glutamic acid + 4-Hydroxyphenylpyruvic acid; catalyst: Tyrosine aminotransferase (Accsl); EC 2.6.1.5; in Cytoplasm
6. Oxygen + 4-Hydroxyphenylpyruvic acid => Homogentisic acid + Carbon dioxide; catalyst: 4-hydroxyphenylpyruvate dioxygenase (Hpdl); EC 1.13.11.27; in Cytoplasm
7. Oxygen + Homogentisic acid => Maleylacetoacetic acid; catalyst: Homogentisate 1,2-dioxygenase (Hgd); EC 1.13.11.5; in Cytoplasm
8. Maleylacetoacetic acid => 4-Fumarylacetoacetic acid; catalyst: Maleylacetoacetate isomerase; in Cytoplasm
9. Water + 4-Fumarylacetoacetic acid => Acetoacetic acid + Fumaric acid; catalyst: Fumarylacetoacetase (Fah); EC 3.7.1.2; in Cytoplasm
10. Water + Oxygen + L-Tyrosine => 4-Hydroxyphenylpyruvic acid + Hydrogen peroxide + Ammonia; catalyst: Amine oxidase [flavin-containing] B (Maob); EC 1.4.3.2; in Lysosome
11. L-Phenylalanine + Oxoglutaric acid <=> Phenylpyruvic acid + L-Glutamic acid; catalyst: Tyrosine aminotransferase (Accsl), Aspartate aminotransferase, cytoplasmic (Got1); in Cytoplasm

Linked pathways
Citric Acid Cycle (SMP0000057) via Acetoacetic acid, Fumaric acid; Tyrosine Metabolism (SMP0000006) via L-Tyrosine; Catecholamine Biosynthesis (SMP0000012) via L-Tyrosine

References
PMID 9590008, PMID 3782150, PMID 3379636, PMID 16141072, PMID 19468303, PMID 15489334, PMID 21153519, PMID 2334400, PMID 7929199